Pathway: RNA degradation - Thermosipho melanesiensis
KEGG pathway tme03018
Organism: Thermosipho melanesiensis (Prokaryotes > Bacteria > Thermotogota > Thermosipho)
Genes are placed on KEGG's reference pathway by orthology. The organism may not use every step.
Class: Genetic Information Processing > Folding, sorting and degradation

The correct processing, quality control and turnover of cellular RNA molecules are critical to many aspects in the expression of genetic information. In eukaryotes, two major pathways of mRNA decay exist and both pathways are initiated by poly(A) shortening of the mRNA. In the 5' to 3' pathway, this is followed by decapping which then permits the 5' to 3' exonucleolytic degradation of transcripts. In the 3' to 5' pathway, the exosome, a large multisubunit complex, plays a key role. The exosome exists in archaeal cells, too. In bacteria, endoribonuclease E, a key enzyme involved in RNA decay and processing, organizes a protein complex called degradosome. RNase E or R interacts with the phosphate-dependent exoribonuclease polynucleotide phosphorylase, DEAD-box helicases, and additional factors in the RNA-degrading complex.

Genes
- Tmel_0174: Phosphopyruvate hydratase [K01689; EC 4.2.1.11]
- Tmel_1612: Polyribonucleotide nucleotidyltransferase [K00962; EC 2.7.7.8]
- Tmel_1513: ribonuclease R [K12573; EC 3.1.13.1]
- Tmel_0838: DEAD/DEAH box helicase domain protein [K05592; EC 5.6.2.7]
- Tmel_0367: ATP-dependent DNA helicase, RecQ family [K03654; EC 5.6.2.4]
- Tmel_1393: transcription termination factor Rho [K03628]
- Tmel_1160: metal dependent phosphohydrolase [K18682; EC 3.1.-.-]
- Tmel_1595: 6-phosphofructokinase [K00850; EC 2.7.1.11]
- Tmel_1128: chaperone protein DnaK [K04043]
- Tmel_0052: chaperonin GroEL [K04077; EC 5.6.1.7]
- Tmel_1760: RNA chaperone Hfq [K03666]
